Membrane Lipid Metabolism in Chitinophaga sancti DSM 784
Subsystem of EMBL GEMs Chitinophaga sancti DSM 784, a genome-scale metabolic model of Chitinophaga sancti DSM 784. It holds 46 reactions and 30 genes.
The model file names no subsystems; reactions are grouped by the subsystem or pathway that their identifiers have in BiGG, VMH, KEGG or MetaCyc, so a group may be only a fragment of its pathway.

1. Acetyl-CoA acyltransferase (hexadecanoyl-CoA), (r)
   3-Oxooctadecanoyl-CoA + CoA <-> Acetyl-CoA + Palmitoyl-CoA (n-C16:0CoA)  (cytosol)
   Genes: WP_072361668.1

2. Acetyl-CoA C-acetyltransferase, EC 2.3.1.9
   2 Acetyl-CoA <-> Acetoacetyl-CoA + CoA  (cytosol)
   Genes: WP_072359353.1 or WP_072361668.1 or WP_072364056.1

3. 3-hydroxyacyl-CoA dehydrogenase (acetoacetyl-CoA), EC 1.1.1.35
   Acetoacetyl-CoA + H+ + NADH <-> (S)-3-Hydroxybutanoyl-CoA + NAD+  (cytosol)
   Genes: WP_072361543.1

4. 3-hydroxyacyl-CoA dehydratase (3-hydroxybutanoyl-CoA), EC 4.2.1.55
   (S)-3-Hydroxybutanoyl-CoA <-> Crotonoyl-CoA + H2O  (cytosol)
   Genes: WP_072356719.1 or WP_072364301.1

5. Acyl-CoA dehydrogenase (butanoyl-CoA), EC 1.3.99.3
   Butanoyl-CoA + FAD <-> Crotonoyl-CoA + FADH2  (cytosol)
   Genes: WP_072356732.1

6. 3-ketoacyl-CoA thiolase, EC 2.3.1.9
   Acetoacetyl-CoA + CoA -> 2 Acetyl-CoA  (cytosol)
   Genes: WP_072361668.1

7. Acetyl-CoA C-acyltransferase (butanoyl-CoA) (r), EC 2.3.1.9
   Acetyl-CoA + Butanoyl-CoA <-> 3-Oxohexanoyl-CoA + CoA  (cytosol)
   Genes: WP_072359353.1 or WP_072361668.1

8. 3-hydroxyacyl-CoA dehydrogenase (3-oxohexanoyl-CoA), EC 1.1.1.35
   3-Oxohexanoyl-CoA + H+ + NADH <-> (S)-3-Hydroxyhexanoyl-CoA + NAD+  (cytosol)
   Genes: WP_072359269.1 or WP_072361543.1

9. 3-hydroxyacyl-CoA dehydratase (3-hydroxyhexanoyl-CoA), EC 4.2.1.74
   (S)-3-Hydroxyhexanoyl-CoA <-> H2O + Trans-Hex-2-enoyl-CoA  (cytosol)
   Genes: WP_072356719.1 or WP_072364301.1

10. Acyl-CoA dehydrogenase (hexanoyl-CoA), EC 1.3.99.3
   FAD + Hexanoyl-CoA (n-C6:0CoA) <-> FADH2 + Trans-Hex-2-enoyl-CoA  (cytosol)
   Genes: WP_072356732.1

11. Acetyl-CoA C-acyltransferase (hexanoyl-CoA) (r), EC 2.3.1.9
   Acetyl-CoA + Hexanoyl-CoA (n-C6:0CoA) <-> 3-Oxooctanoyl-CoA + CoA  (cytosol)
   Genes: WP_072359353.1 or WP_072361668.1

12. 3-hydroxyacyl-CoA dehydrogenase (3-oxooctanoyl-CoA), EC 1.1.1.35
   3-Oxooctanoyl-CoA + H+ + NADH <-> (S)-3-Hydroxyoctanoyl-CoA + NAD+  (cytosol)
   Genes: WP_072359269.1 or WP_072361543.1

13. 3-hydroxyacyl-CoA dehydratase (3-hydroxyoctanoyl-CoA), EC 4.2.1.74
   (S)-3-Hydroxyoctanoyl-CoA <-> H2O + Trans-Oct-2-enoyl-CoA  (cytosol)
   Genes: WP_072356719.1 or WP_072364301.1

14. Acyl-CoA dehydrogenase (octanoyl-CoA), EC 1.3.99.3
   FAD + Octanoyl-CoA (n-C8:0CoA) <-> FADH2 + Trans-Oct-2-enoyl-CoA  (cytosol)
   Genes: WP_072356732.1

15. Acetyl-CoA C-acyltransferase (octanoyl-CoA) (r), EC 2.3.1.9
   Acetyl-CoA + Octanoyl-CoA (n-C8:0CoA) <-> 3-Oxodecanoyl-CoA + CoA  (cytosol)
   Genes: WP_072359353.1 or WP_072361668.1

16. 3-hydroxyacyl-CoA dehydrogenase (3-oxodecanoyl-CoA), EC 1.1.1.35
   3-Oxodecanoyl-CoA + H+ + NADH <-> (S)-3-Hydroxydecanoyl-CoA + NAD+  (cytosol)
   Genes: WP_072359269.1 or WP_072361543.1

17. 3-hydroxyacyl-CoA dehydratase (3-hydroxydecanoyl-CoA), EC 4.2.1.74
   (S)-3-Hydroxydecanoyl-CoA <-> Trans-Dec-2-enoyl-CoA + H2O  (cytosol)
   Genes: WP_072356719.1 or WP_072364301.1

18. Acyl-CoA dehydrogenase (decanoyl-CoA), EC 1.3.99.3
   Decanoyl-CoA (n-C10:0CoA) + FAD <-> Trans-Dec-2-enoyl-CoA + FADH2  (cytosol)
   Genes: WP_072356732.1

19. Acetyl-CoA C-acyltransferase (dodecanoyl-CoA) (r), EC 2.3.1.9
   Acetyl-CoA + Dodecanoyl-CoA (n-C12:0CoA) <-> 3-Oxotetradecanoyl-CoA + CoA  (cytosol)
   Genes: WP_072359353.1 or WP_072361668.1

20. 3-hydroxyacyl-CoA dehydrogenase (3-oxotetradecanoyl-CoA), EC 1.1.1.35
   3-Oxotetradecanoyl-CoA + H+ + NADH <-> (S)-3-Hydroxytetradecanoyl-CoA + NAD+  (cytosol)
   Genes: WP_072359269.1 or WP_072361543.1

21. 3-hydroxyacyl-CoA dehydratase (3-hydroxytetradecanoyl-CoA), EC 4.2.1.74
   (S)-3-Hydroxytetradecanoyl-CoA <-> H2O + Trans-Tetradec-2-enoyl-CoA  (cytosol)
   Genes: WP_072356719.1 or WP_072364301.1

22. Acyl-CoA dehydrogenase (tetradecanoyl-CoA), EC 1.3.99.3
   FAD + Tetradecanoyl-CoA (n-C14:0CoA) <-> FADH2 + Trans-Tetradec-2-enoyl-CoA  (cytosol)
   Genes: WP_072356732.1

23. 3-cis-2-trans-enoyl-CoA isomerase, EC 5.3.3.8
   Tetradecenoyl-CoA (n-C14:1CoA) <-> Trans-Tetradec-2-enoyl-CoA  (cytosol)
   Genes: WP_072364301.1

24. Acetyl-CoA C-acyltransferase (tetradecanoyl-CoA) (r), EC 2.3.1.9
   Acetyl-CoA + Tetradecanoyl-CoA (n-C14:0CoA) <-> 3-Oxohexadecanoyl-CoA + CoA  (cytosol)
   Genes: WP_072359353.1 or WP_072361668.1

25. 3-hydroxyacyl-CoA dehydrogenase (3-oxohexadecanoyl-CoA), EC 1.1.1.35
   3-Oxohexadecanoyl-CoA + H+ + NADH <-> (S)-3-Hydroxyhexadecanoyl-CoA + NAD+  (cytosol)
   Genes: WP_072359269.1 or WP_072361543.1

26. 3-hydroxyacyl-CoA dehydratase (3-hydroxyhexadecanoyl-CoA), EC 4.2.1.74
   (S)-3-Hydroxyhexadecanoyl-CoA <-> H2O + Trans-Hexadec-2-enoyl-CoA  (cytosol)
   Genes: WP_072356719.1 or WP_072364301.1

27. Acyl-CoA dehydrogenase (hexadecanoyl-CoA), EC 1.3.99.3
   FAD + Palmitoyl-CoA (n-C16:0CoA) <-> FADH2 + Trans-Hexadec-2-enoyl-CoA  (cytosol)
   Genes: WP_072356732.1

28. 3-cis-2-trans-enoyl-CoA isomerase, EC 5.3.3.8
   Hexadecenoyl-CoA (n-C16:1CoA) <-> Trans-Hexadec-2-enoyl-CoA  (cytosol)
   Genes: WP_072364301.1

29. Acetyl-CoA carboxylase, EC 6.4.1.2
   Acetyl-CoA + ATP + Bicarbonate -> ADP + H+ + Malonyl-CoA + Phosphate  (cytosol)
   Genes: (WP_072361854.1 and WP_083571899.1) or (WP_072360668.1 and WP_072360670.1 and WP_072360931.1 and WP_072364129.1)

30. Malonyl-CoA-ACP transacylase, EC 2.3.1.86
   Acyl carrier protein + Malonyl-CoA <-> CoA + Malonyl-[acyl-carrier protein]  (cytosol)
   Genes: WP_072359110.1

31. Beta-ketoacyl-ACP synthase, EC 2.3.1.86
   Acetyl-ACP + H+ + Malonyl-[acyl-carrier protein] -> Acyl carrier protein + Acetoacetyl-ACP + CO2  (cytosol)
   Genes: WP_072356903.1 or WP_072358335.1 or WP_072359096.1 or WP_072360030.1 or WP_072360043.1 or WP_072362642.1 or WP_072362937.1 or (WP_072358335.1 and WP_072363349.1)

32. Acetyl-CoA ACP transacylase, EC 2.3.1.86
   Acyl carrier protein + Acetyl-CoA <-> Acetyl-ACP + CoA  (cytosol)
   Genes: WP_072356903.1 or WP_072358335.1 or WP_072359096.1 or WP_072360043.1 or WP_072362642.1 or WP_072363349.1 or (WP_012788038.1 and WP_072363349.1)

33. Beta-ketoacyl-ACP synthase (2), EC 2.3.1.180
   Acetyl-CoA + H+ + Malonyl-[acyl-carrier protein] -> Acetoacetyl-ACP + CO2 + CoA  (cytosol)
   Genes: WP_072356903.1 or WP_072358335.1 or WP_072359096.1 or WP_072362642.1 or WP_072362648.1 or WP_072363349.1 or (WP_072358335.1 and WP_072363349.1)

34. 3-hydroxy-myristoyl-ACP synthesis
   Dodecanoyl-ACP (n-C12:0ACP) + 2 H+ + Malonyl-[acyl-carrier protein] + NADPH -> (R)-3-Hydroxytetradecanoyl-[acyl-carrier protein] + Acyl carrier protein + CO2 + NADP+  (cytosol)
   Genes: (WP_072358335.1 and WP_072359643.1) or (WP_072359643.1 and WP_072360043.1) or (WP_072358335.1 and WP_072360250.1 and WP_072363349.1) or (WP_072358335.1 and WP_072363349.1 and WP_072363430.1) or (WP_072358335.1 and WP_072363349.1 and WP_072365791.1)

35. Malonyl-ACP decarboxylase, EC 4.1.1.87
   H+ + Malonyl-[acyl-carrier protein] -> Acetyl-ACP + CO2  (cytosol)
   Genes: WP_072356903.1 or WP_072358335.1 or WP_072359096.1 or WP_072360043.1 or WP_072362642.1

36. Acyl-CoA dehydrogenase (dodecanoyl-CoA), EC 1.3.99.3
   Dodecanoyl-CoA (n-C12:0CoA) + FAD -> Trans-Dodec-2-enoyl-CoA + FADH2  (cytosol)
   Genes: WP_072356732.1

37. 3-hydroxyacyl-CoA dehydratase (3-hydroxydodecanoyl-CoA), EC 4.2.1.74
   (S)-3-Hydroxydodecanoyl-CoA <-> Trans-Dodec-2-enoyl-CoA + H2O  (cytosol)
   Genes: WP_072356719.1 or WP_072364301.1

38. Acyl-CoA dehydrogenase (octadecanoyl-CoA)
   FAD + Stearoyl-CoA (n-C18:0CoA) <-> FADH2 + Trans-Octadec-2-enoyl-CoA  (cytosol)
   Genes: WP_072356732.1

39. 3-cis-2-trans-enoyl-CoA isomerase, EC 5.3.3.8
   Octadecenoyl-CoA (n-C18:1CoA) <-> Trans-Octadec-2-enoyl-CoA  (cytosol)
   Genes: WP_072364301.1

40. 3-hydroxyacyl-CoA dehydratase (3-hydroxyoctadecanoyl-CoA), EC 4.2.1.134
   (S)-3-Hydroxyoctadecanoyl-CoA <-> H2O + Trans-Octadec-2-enoyl-CoA  (cytosol)
   Genes: WP_072364301.1

41. 3-hydroxyacyl-CoA dehydrogenase (3-oxooctadecanoyl-CoA), peroxisomal, EC 1.1.1.35
   3-Oxooctadecanoyl-CoA + H+ + NADH <-> (S)-3-Hydroxyoctadecanoyl-CoA + NAD+  (cytosol)
   Genes: WP_072361543.1

42. Acetyl-CoA C-acyltransferase (decanoyl-CoA) (r), EC 2.3.1.9
   3-Oxododecanoyl-CoA + CoA -> Acetyl-CoA + Decanoyl-CoA (n-C10:0CoA)  (cytosol)
   Genes: WP_072359353.1 or WP_072361668.1

43. CDP-Diacylglycerol pyrophostatase (Ecoli)
   H2O + 0.02 CDPdiacylglycerol (E coli) -> CMP + 2 H+ + 0.02 Phosphatidate (E.coli)  (cytosol)

44. CDP-Diacylglycerol synthetase (Ecoli)
   CTP + H+ + 0.02 Phosphatidate (E.coli) <-> Diphosphate + 0.02 CDPdiacylglycerol (E coli)  (cytosol)
   Genes: WP_072358839.1

45. 3-hydroxyacyl-CoA dehydrogenase (3-oxododecanoyl-CoA), EC 1.1.1.35
   3-Oxododecanoyl-CoA + H+ + NADH <-> (S)-3-Hydroxydodecanoyl-CoA + NAD+  (cytosol)
   Genes: WP_072359269.1 or WP_072361543.1

46. 3-hydroxyacyl-CoA dehydrogenase (3-oxododecanoyl-CoA), EC 1.1.1.35
   (S)-3-Hydroxydodecanoyl-CoA + NAD+ -> 3-Oxododecanoyl-CoA + H+ + NADH  (cytosol)

Genes: WP_072359353.1, WP_072361668.1, WP_072364056.1, WP_072361854.1, WP_083571899.1, WP_072360668.1, WP_072360670.1, WP_072360931.1, WP_072364129.1, WP_072356732.1, WP_072356903.1, WP_072358335.1, WP_072359096.1, WP_072360043.1, WP_072362642.1, WP_072363349.1, WP_012788038.1, WP_072364301.1, WP_072358839.1, WP_072356719.1, WP_072361543.1, WP_072359269.1, WP_072360030.1, WP_072362937.1, WP_072362648.1, WP_072359643.1, WP_072360250.1, WP_072363430.1, WP_072365791.1, WP_072359110.1